Pathway: Styrene degradation - Elizabethkingia ursingii
KEGG pathway ego00643
Organism: Elizabethkingia ursingii (Prokaryotes > Bacteria > Bacteroidota > Elizabethkingia)
Genes are placed on KEGG's reference pathway by orthology. The organism may not use every step.
Class: Metabolism > Xenobiotics biodegradation and metabolism

Reactions:
  Homogentisate => 4-Maleylacetoacetate. Homogentisate + Oxygen <=> 4-Maleylacetoacetate (R02519, EC 1.13.11.5). Catalysed by homogentisate 1,2-dioxygenase: BBD34_15705.
  4-Fumarylacetoacetate => Fumarate + Acetoacetate. Acetoacetate + Fumarate <=> 4-Fumarylacetoacetate + H2O (R01364, EC 3.7.1.2). Catalysed by fumarylacetoacetase: BBD34_15685.
